A KEGG organism pathway
Organism: Candidatus Peribacter riflensis (Prokaryotes > Bacteria > Bacteria incertae sedis > Peribacter)
Derived from the reference map by orthology, which does not show that the pathway is active here.
Only part of this genome's gene assignments is listed here.

Genes
* PeribacterA2_1047: alanine-glyoxylate transaminase / serine-glyoxylate transaminase / serine-pyruvate transaminase [K00830; EC 2.6.1.44, 2.6.1.45, 2.6.1.51]

The pathway described above: Peroxisome - Candidatus Peribacter riflensis
KEGG pathway prf04146
Class: Cellular Processes > Transport and catabolism
